Path2Models BMID000000141254: Tyrosine metabolism
Organism: Gallus gallus
52 reactions and 36 genes.
The model assigns no subsystems; reactions are grouped by the KEGG pathway of their KEGG reaction, so a group may be only a fragment of its pathway. Arrows are two-way because the pipeline did not curate directions.

1. L-Dopachrome delta7-delta2-isomerase, EC 5.3.3.12
   L-Dopachrome ⇌ 5,6-dihydroxyindole-2-carboxylate  (intracellular)
   Genes: DCT

2. 5,6-Dihydroxyindole-2-carboxylate:oxygen oxidoreductase, EC 1.14.18.-
   2 H2O + indole-5,6-quinone-2-carboxylate ⇌ 2 H(+) + 5,6-dihydroxyindole-2-carboxylate + dioxygen  (intracellular)
   Genes: TYRP1

3. 4-Hydroxyphenylpyruvate:oxygen oxidoreductase (hydroxylating,decarboxylating), EC 1.13.11.27
   CO(2) + homogentisate ⇌ 3-(4-hydroxyphenyl)pyruvate + dioxygen  (intracellular)
   Genes: HPD

4. L-tyrosine:2-oxoglutarate aminotransferase, EC 2.6.1.1, 2.6.1.5, 2.6.1.57, 2.6.1.9
   2-oxoglutarate + L-tyrosine zwitterion ⇌ 3-(4-hydroxyphenyl)pyruvate + L-glutamate  (intracellular)
   Genes: TAT or GOT1 or GOT2 or IL4I1

5. 3-(4-Hydroxyphenyl)pyruvate keto-enol-isomerase, EC 5.3.2.1
   3-(4-hydroxyphenyl)pyruvate ⇌ 3-(4-hydroxyphenyl)pyruvate  (intracellular)
   Genes: MIF

6. L-Tyrosine:oxygen oxidoreductase (deaminating), EC 1.4.3.2
   H(+) + H2O + dioxygen + L-tyrosine zwitterion ⇌ H(+) + NH4(+) + 3-(4-hydroxyphenyl)pyruvate + hydrogen peroxide  (intracellular)
   Genes: IL4I1 or GOT1 or GOT2 or TAT

7. L-tyrosine:pyruvate aminotransferase, EC 2.6.1.58
   pyruvate + L-tyrosine zwitterion ⇌ 3-(4-hydroxyphenyl)pyruvate + L-alanine zwitterion  (intracellular)
   Genes: GOT1 or GOT2 or TAT or IL4I1

8. L-Normetanephrine:oxygen oxidoreductase (deaminating) (copper-containing), EC 1.4.3.4
   H2O + dioxygen + L-Normetanephrine ⇌ NH4(+) + 3-methoxy-4-hydroxyphenylglycolaldehyde + hydrogen peroxide  (intracellular)
   Genes: MAOB or MAOA

9. 3-Methoxy-4-hydroxyphenylglycolaldehyde:NAD+ oxidoreductase, EC 1.2.1.3, 1.2.1.5
   2 H(+) + NADH(2-) + vanillylmandelate ⇌ 3-methoxy-4-hydroxyphenylglycolaldehyde + H2O + NAD(+)  (intracellular)
   Genes: ALDH1A3 or ALDH3B1 or ALDH3B2

10. 3-Methoxy-4-hydroxyphenylglycolaldehyde:NADP+ oxidoreductase, EC 1.2.1.5
   H(+) + H(+) + vanillylmandelate + NADPH ⇌ 3-methoxy-4-hydroxyphenylglycolaldehyde + H2O + NADP(+)  (intracellular)
   Genes: ALDH1A3 or ALDH3B1 or ALDH3B2

11. L-Metanephrine:oxygen oxidoreductase (deaminating) (flavin-containing), EC 1.4.3.4
   H(+) + H2O + dioxygen + Metanephrine ⇌ H(+) + 3-methoxy-4-hydroxyphenylglycolaldehyde + hydrogen peroxide + methylammonium  (intracellular)
   Genes: MAOB or MAOA

12. 4-[(1R)-1-Hydroxy-2-(methylamino)ethyl]-1,2-benzenediol:oxygen oxidoreductase(deaminating)(flavin-containing), EC 1.4.3.4
   H2O + R-adrenaline + dioxygen ⇌ 3,4-dihydroxymandelaldehyde + hydrogen peroxide + methylammonium  (intracellular)
   Genes: MAOB or MAOA

13. 4-[(1R)-2-Amino-1-hydroxyethyl]-1,2-benzenediol:oxygen oxidoreductase(deaminating)(flavin-containing), EC 1.4.3.4
   H(+) + H2O + dioxygen + noradrenaline ⇌ H(+) + NH4(+) + 3,4-dihydroxymandelaldehyde + hydrogen peroxide  (intracellular)
   Genes: MAOB or MAOA

14. 3,4-Dihydroxymandelaldehyde:NAD+ oxidoreductase, EC 1.2.1.3, 1.2.1.5
   H(+) + H(+) + NADH(2-) + 3,4-dihydroxymandelate ⇌ 3,4-dihydroxymandelaldehyde + H2O + NAD(+)  (intracellular)
   Genes: ALDH1A3 or ALDH3B1 or ALDH3B2

15. 3,4-Dihydroxymandelaldehyde:NADP+ oxidoreductase, EC 1.2.1.5
   H(+) + H(+) + 3,4-dihydroxymandelate + NADPH ⇌ 3,4-dihydroxymandelaldehyde + H2O + NADP(+)  (intracellular)
   Genes: ALDH1A3 or ALDH3B1 or ALDH3B2

16. 3,4-dihydroxyphenylethyleneglycol:NAD+ oxidoreductase, EC 1.1.1.1
   3,4-dihydroxyphenylethyleneglycol + NAD(+) ⇌ H(+) + NADH(2-) + 3,4-dihydroxymandelaldehyde  (intracellular)
   Genes: ADH6 or ADH4 or ADH1C

17. Succinate-semialdehyde:NAD+ oxidoreductase, EC 1.2.1.16, 1.2.1.24
   2 H(+) + NADH(2-) + succinate(2-) ⇌ 4-oxobutanoate + H2O + NAD(+)  (intracellular)
   Genes: ALDH5A1

18. 3,4-Dihydroxyphenylacetaldehyde:NAD+ oxidoreductase, EC 1.2.1.29, 1.2.1.3, 1.2.1.5
   2 H(+) + NADH(2-) + (3,4-dihydroxyphenyl)acetate ⇌ 3,4-dihydroxyphenylacetaldehyde + H2O + NAD(+)  (intracellular)
   Genes: ALDH1A3 or ALDH3B1 or ALDH3B2

19. 3,4-Dihydroxyphenylacetaldehyde:NADP+ oxidoreductase, EC 1.2.1.5
   H(+) + H(+) + NADPH + (3,4-dihydroxyphenyl)acetate ⇌ 3,4-dihydroxyphenylacetaldehyde + H2O + NADP(+)  (intracellular)
   Genes: ALDH1A3 or ALDH3B1 or ALDH3B2

20. 4-(2-Aminoethyl)-1,2-benzenediol:oxygen oxidoreductase(deaminating)(flavin-containing), EC 1.4.3.21, 1.4.3.4, 1.4.3.6, 1.4.9.2
   H2O + dopamine + dioxygen ⇌ 3,4-dihydroxyphenylacetaldehyde + NH4(+) + hydrogen peroxide  (intracellular)
   Genes: MAOB or MAOA or AOC3 or 428308

21. 3-Methoxytyramine:oxygen oxidoreductase (deaminating) (copper-containing), EC 1.4.3.4
   H2O + 3-methoxytyramine + dioxygen ⇌ NH4(+) + hydrogen peroxide + (4-hydroxy-3-methoxyphenyl)acetaldehyde  (intracellular)
   Genes: MAOB or MAOA

22. 3-Methoxy-4-hydroxyphenylacetaldehyde:NAD+ oxidoreductase, EC 1.2.1.5
   H2O + (4-hydroxy-3-methoxyphenyl)acetaldehyde + NAD(+) ⇌ H(+) + H(+) + NADH(2-) + homovanillate  (intracellular)
   Genes: ALDH1A3 or ALDH3B1 or ALDH3B2

23. S-Adenosyl-L-methionine:catechol O-methyltransferase, EC 2.1.1.6
   H(+) + S-adenosyl-L-homocysteine + homovanillate ⇌ S-adenosyl-L-methionine + (3,4-dihydroxyphenyl)acetate  (intracellular)
   Genes: COMT

24. S-Adenosyl-L-methionine:catechol O-methyltransferase, EC 2.1.1.6
   2 H(+) + S-adenosyl-L-homocysteine + L-Normetanephrine ⇌ H(+) + S-adenosyl-L-methionine + noradrenaline  (intracellular)
   Genes: COMT

25. S-Adenosyl-L-methionine:catechol O-methyltransferase, EC 2.1.1.6
   2 H(+) + S-adenosyl-L-homocysteine + Metanephrine ⇌ H(+) + S-adenosyl-L-methionine + R-adrenaline  (intracellular)
   Genes: COMT

26. S-Adenosyl-L-methionine:phenylethanolamine N-methyltransferase, EC 2.1.1.28
   H(+) + S-adenosyl-L-homocysteine + R-adrenaline ⇌ S-adenosyl-L-methionine + noradrenaline  (intracellular)
   Genes: PNMT

27. S-Adenosyl-L-methionine:catechol O-methyltransferase, EC 2.1.1.6
   2 H(+) + S-adenosyl-L-homocysteine + vanillylmandelate ⇌ H(+) + S-adenosyl-L-methionine + 3,4-dihydroxymandelate  (intracellular)
   Genes: COMT

28. S-Adenosyl-L-methionine:catechol O-methyltransferase, EC 2.1.1.6
   H(+) + S-adenosyl-L-homocysteine + 3-methoxy-4-hydroxyphenylglycol ⇌ S-adenosyl-L-methionine + 3,4-dihydroxyphenylethyleneglycol  (intracellular)
   Genes: COMT

29. S-Adenosyl-L-methionine:catechol O-methyltransferase, EC 2.1.1.6
   H(+) + S-adenosyl-L-homocysteine + 3-methoxytyramine ⇌ S-adenosyl-L-methionine + dopamine  (intracellular)
   Genes: COMT

30. R03943, EC 2.1.1.-
   H(+) + S-adenosyl-L-homocysteine + Hordenine ⇌ S-adenosyl-L-methionine + N-methyltyraminium  (intracellular)
   Genes: HEMK1 or METTL2B or METTL6

31. 3,4-dihydroxyphenetylamine,ascorbate:oxygen oxidoreductase (beta-hydroxylating), EC 1.14.17.1
   H(+) + H2O + L-dehydroascorbate + noradrenaline ⇌ ascorbate + dopamine + dioxygen  (intracellular)
   Genes: DBH

32. 3,4-Dihydroxy-L-phenylalanine carboxy-lyase, EC 4.1.1.25, 4.1.1.28
   H(+) + L-dopa zwitterion ⇌ CO(2) + dopamine  (intracellular)
   Genes: DDC

33. L-tyrosine carboxy-lyase (tyramine-forming), EC 4.1.1.25, 4.1.1.28
   H(+) + L-tyrosine zwitterion ⇌ CO(2) + tyramine  (intracellular)
   Genes: DDC

34. Tyramine:oxygen oxidoreductase(deaminating)(flavin-containing), EC 1.4.3.21, 1.4.3.22, 1.4.3.4, 1.4.3.6, 1.4.9.2
   H2O + dioxygen + tyramine ⇌ NH4(+) + hydrogen peroxide + (4-hydroxyphenyl)acetaldehyde  (intracellular)
   Genes: MAOB or MAOA or AOC3 or 428308

35. 4-Hydroxyphenylacetaldehyde:NAD+ oxidoreductase, EC 1.2.1.29, 1.2.1.5, 1.2.1.53
   H2O + (4-hydroxyphenyl)acetaldehyde + NAD(+) ⇌ 2 H(+) + NADH(2-) + 4-hydroxyphenylacetate  (intracellular)
   Genes: ALDH1A3 or ALDH3B1 or ALDH3B2

36. 4-Hydroxyphenylacetaldehyde:NADP+ oxidoreductase, EC 1.2.1.5
   H2O + (4-hydroxyphenyl)acetaldehyde + NADP(+) ⇌ H(+) + H(+) + 4-hydroxyphenylacetate + NADPH  (intracellular)
   Genes: ALDH1A3 or ALDH3B1 or ALDH3B2

37. Gentisate aldehyde:NAD+ oxidoreductase, EC 1.2.1.29, 1.2.3.1
   H2O + 2,5-dihydroxybenzaldehyde + NAD(+) ⇌ H(+) + H(+) + NADH(2-) + 2,5-dihydroxybenzoate  (intracellular)
   Genes: AOX1 or AOX2

38. R02657, EC 1.2.3.1
   H2O + dioxygen + 2,5-dihydroxybenzaldehyde ⇌ H(+) + hydrogen peroxide + 2,5-dihydroxybenzoate  (intracellular)
   Genes: AOX1 or AOX2

39. Homogentisate:oxygen 1,2-oxidoreductase (decyclizing), EC 1.13.11.5
   H(+) + 4-maleylacetoacetate ⇌ homogentisate + dioxygen  (intracellular)
   Genes: HGD

40. 5,6-dihydroxyindole:oxygen oxidoreductase, EC 1.14.18.1
   2 H2O + 2 indole-5,6-quinone ⇌ 2 5,6-dihydroxyindole + dioxygen  (intracellular)
   Genes: TYR

41. L-Tyrosine,L-dopa:oxygen oxidoreductase, EC 1.10.3.1, 1.14.18.1
   L-dopa zwitterion + dioxygen + L-tyrosine zwitterion ⇌ L-dopaquinone zwitterion + H2O + L-dopa zwitterion  (intracellular)
   Genes: TYR

42. L-Tyrosine,tetrahydrobiopterin:oxygen oxidoreductase (3-hydroxylating), EC 1.14.16.2
   5,6,7,8-tetrahydrobiopterin + dioxygen + L-tyrosine zwitterion ⇌ H2O + D-erythro-7,8-dihydrobiopterin + L-dopa zwitterion  (intracellular)
   Genes: TH or THL or TYR

43. 1,2-Benzenediol:oxygen oxidoreductase, EC 1.10.3.1, 1.14.18.1
   dioxygen + 2 L-tyrosine zwitterion ⇌ 2 L-dopa zwitterion  (intracellular)
   Genes: TYR or TH or THL

44. 3-Methoxy-4-hydroxyphenylacetaldehyde:NADP+ oxidoreductase, EC 1.2.1.5
   H2O + (4-hydroxy-3-methoxyphenyl)acetaldehyde + NADP(+) ⇌ H(+) + H(+) + homovanillate + NADPH  (intracellular)
   Genes: ALDH1A3 or ALDH3B1 or ALDH3B2

45. Succinate-semialdehyde:NADP+ oxidoreductase, EC 1.2.1.16, 1.2.1.79
   2 H(+) + succinate(2-) + NADPH ⇌ 4-oxobutanoate + H2O + NADP(+)  (intracellular)
   Genes: ALDH5A1

46. R03973, EC 1.11.1.8
   2 H(+) + iodide + 3,5-diiodo-L-tyrosinate(1-) ⇌ 3-iodo-L-tyrosine + diiodine  (intracellular)
   Genes: TPO

47. R03953, EC 1.11.1.8
   H(+) + hydrogen peroxide + 3,5-diiodo-L-tyrosinate(1-) + 3-iodo-L-tyrosine ⇌ 3,3',5-triiodo-L-thyronine + 2-aminoacrylic acid + 2 H2O  (intracellular)
   Genes: TPO

48. R03208, EC 1.11.1.8
   2 H(+) + hydrogen peroxide + 2 3,5-diiodo-L-tyrosinate(1-) ⇌ 2-aminoacrylic acid + 2 H2O + thyroxine  (intracellular)
   Genes: TPO

49. R03539, EC 1.11.1.7, 1.11.1.8
   H(+) + iodide + 3-iodo-L-tyrosine ⇌ L-tyrosine zwitterion + diiodine  (intracellular)
   Genes: TPO

50. 3-fumarylpyruvate fumarylhydrolase, EC 3.7.1.-, 3.7.1.20, 3.7.1.5
   H2O + 3-fumarylpyruvate ⇌ H(+) + pyruvate + fumarate(2-)  (intracellular)
   Genes: FAHD1

51. 4-fumarylacetoacetate fumarylhydrolase, EC 3.7.1.2
   H2O + 4-fumarylacetoacetate(2-) ⇌ H(+) + acetoacetate + fumarate(2-)  (intracellular)
   Genes: FAH

52. 4-Maleylacetoacetate cis-trans-isomerase, EC 5.2.1.2
   4-maleylacetoacetate ⇌ 4-fumarylacetoacetate(2-)  (intracellular)
   Genes: GSTZ1

Genes: HPD, TAT, GOT1, GOT2, IL4I1, ALDH5A1, DCT, MAOB, MAOA, ALDH1A3, ALDH3B1, ALDH3B2, COMT, ADH6, ADH4, ADH1C, PNMT, DBH, AOC3, 428308, DDC, TPO, FAHD1, GSTZ1, HGD, MIF, TYR, TH, THL, AOX1, AOX2, HEMK1, METTL2B, METTL6, FAH, TYRP1